Citrate cycle (TCA cycle) - Tinamus guttatus (white-throated tinamou)
KEGG pathway tgt00020
Organism: Tinamus guttatus (white-throated tinamou) (Eukaryotes > Animals > Birds > Palaeognathae)
Derived from the reference map by orthology, which does not show that the pathway is active here.
Only part of this genome's gene assignments is listed here.
Class: Metabolism > Carbohydrate metabolism

[Citrate cycle, second carbon oxidation, 2-oxoglutarate => oxaloacetate (module M00011, complete in this genome)]
1. 2-Oxoglutarate + Enzyme N6-(lipoyl)lysine => [Dihydrolipoyllysine-residue succinyltransferase] S-succinyldihydrolipoyllysine. 2-Oxoglutarate + Thiamin diphosphate <=> 3-Carboxy-1-hydroxypropyl-ThPP + CO2 (R00621, EC 1.2.4.2). Catalysed by 2-oxoglutarate dehydrogenase E1 component: OGDHL (104568321), OGDH (104568892). Then: 3-Carboxy-1-hydroxypropyl-ThPP + Enzyme N6-(lipoyl)lysine <=> [Dihydrolipoyllysine-residue succinyltransferase] S-succinyldihydrolipoyllysine + Thiamin diphosphate (R03316, EC 1.2.4.2). Catalysed by 2-oxoglutarate dehydrogenase E1 component: OGDHL, OGDH. Alternatively: 2-Oxoglutarate + Enzyme N6-(lipoyl)lysine <=> [Dihydrolipoyllysine-residue succinyltransferase] S-succinyldihydrolipoyllysine + CO2 (R01700, EC 1.2.4.2). Catalysed by 2-oxoglutarate dehydrogenase E1 component: OGDHL, OGDH.
2. [Dihydrolipoyllysine-residue succinyltransferase] S-succinyldihydrolipoyllysine <=> Succinyl-CoA + Enzyme N6-(dihydrolipoyl)lysine. Succinyl-CoA + Enzyme N6-(dihydrolipoyl)lysine <=> CoA + [Dihydrolipoyllysine-residue succinyltransferase] S-succinyldihydrolipoyllysine (R02570, EC 2.3.1.61). Catalysed by 2-oxoglutarate dehydrogenase E2 component (dihydrolipoamide succinyltransferase): DLST (104579144).
3. Enzyme N6-(dihydrolipoyl)lysine <=> Enzyme N6-(lipoyl)lysine. Enzyme N6-(dihydrolipoyl)lysine + NAD+ <=> Enzyme N6-(lipoyl)lysine + NADH + H+ (R07618, EC 1.8.1.4). Catalysed by dihydrolipoyl dehydrogenase: DLD (104567986).
4. Succinyl-CoA <=> Succinate. GTP + Succinate + CoA <=> GDP + Orthophosphate + Succinyl-CoA (R00432, EC 6.2.1.4). Catalysed by succinyl-CoA synthetase alpha subunit: SUCLG1 (104567783); succinyl-CoA synthetase beta subunit: SUCLA2 (104576171). Alternatively: ITP + Succinate + CoA <=> IDP + Orthophosphate + Succinyl-CoA (R00727, EC 6.2.1.4). Catalysed by succinyl-CoA synthetase alpha subunit: SUCLG1; succinyl-CoA synthetase beta subunit: SUCLA2.
5. Succinate <=> Fumarate. Quinone + Succinate <=> Hydroquinone + Fumarate (R02164, EC 1.3.5.1). Catalysed by succinate dehydrogenase (ubiquinone) flavoprotein subunit: SDHA (104570382); succinate dehydrogenase (ubiquinone) iron-sulfur subunit: SDHB (104567546); succinate dehydrogenase (ubiquinone) cytochrome b560 subunit: SDHC (104571405); succinate dehydrogenase (ubiquinone) membrane anchor subunit: SDHD (104572284).
6. Fumarate <=> (S)-Malate. (S)-Malate <=> Fumarate + H2O (R01082, EC 4.2.1.2). Catalysed by fumarate hydratase, class II: FH (104570384).
7. (S)-Malate <=> Oxaloacetate. (S)-Malate + NAD+ <=> Oxaloacetate + NADH + H+ (R00342, EC 1.1.1.37). Catalysed by malate dehydrogenase: MDH1 (104568956); malate dehydrogenase: MDH2 (104574384).

[Pyruvate oxidation, pyruvate => acetyl-CoA (module M00307, complete in this genome)]
1. Pyruvate + Thiamin diphosphate => 2-(alpha-Hydroxyethyl)thiamine diphosphate. Pyruvate + Thiamin diphosphate <=> 2-(alpha-Hydroxyethyl)thiamine diphosphate + CO2 (R00014, EC 1.2.4.1). Catalysed by pyruvate dehydrogenase E1 component subunit alpha: PDHA1 (104571580); pyruvate dehydrogenase E1 component subunit beta: PDHB (104580278).
2. 2-(alpha-Hydroxyethyl)thiamine diphosphate + Enzyme N6-(lipoyl)lysine <=> [Dihydrolipoyllysine-residue acetyltransferase] S-acetyldihydrolipoyllysine + Thiamin diphosphate (R03270, EC 1.2.4.1). Catalysed by pyruvate dehydrogenase E1 component subunit alpha: PDHA1; pyruvate dehydrogenase E1 component subunit beta: PDHB.
3. [Dihydrolipoyllysine-residue acetyltransferase] S-acetyldihydrolipoyllysine <=> Acetyl-CoA + Enzyme N6-(dihydrolipoyl)lysine. Acetyl-CoA + Enzyme N6-(dihydrolipoyl)lysine <=> CoA + [Dihydrolipoyllysine-residue acetyltransferase] S-acetyldihydrolipoyllysine (R02569, EC 2.3.1.12). Catalysed by pyruvate dehydrogenase E2 component (dihydrolipoyllysine-residue acetyltransferase): DLAT (104572285).
* Alternative to steps 1-3: Pyruvate => Acetyl-CoA. Pyruvate + CoA + NAD+ <=> Acetyl-CoA + CO2 + NADH + H+ (R00209, EC 1.2.1.104). Catalysed by pyruvate dehydrogenase E1 component subunit alpha: PDHA1; pyruvate dehydrogenase E1 component subunit beta: PDHB; dihydrolipoyl dehydrogenase: DLD; pyruvate dehydrogenase E2 component (dihydrolipoyllysine-residue acetyltransferase): DLAT.
4. Enzyme N6-(dihydrolipoyl)lysine <=> Enzyme N6-(lipoyl)lysine. Reaction R07618 (DLD), as in step 3 of module M00011.

[Citrate cycle (TCA cycle, Krebs cycle) (module M00009, partly present)]
1. Acetyl-CoA + Oxaloacetate <=> Citrate. Reaction R00351.
2. Citrate <=> Isocitrate. Citrate <=> cis-Aconitate + H2O (R01325, EC 4.2.1.3). Catalysed by aconitate hydratase: ACO2 (104577069), ACO1 (104578627). Then: Isocitrate <=> cis-Aconitate + H2O (R01900, EC 4.2.1.3). Catalysed by aconitate hydratase: ACO2, ACO1. Alternatively: Citrate <=> Isocitrate (R01324, EC 4.2.1.3). Catalysed by aconitate hydratase: ACO2, ACO1.
3. Isocitrate => 2-Oxoglutarate. Isocitrate + NADP+ <=> Oxalosuccinate + NADPH + H+ (R01899, EC 1.1.1.42). Catalysed by isocitrate dehydrogenase: IDH1 (104573210). Then: Oxalosuccinate <=> 2-Oxoglutarate + CO2 (R00268, EC 1.1.1.42). Catalysed by isocitrate dehydrogenase: IDH1. Alternatively: Isocitrate + NADP+ <=> 2-Oxoglutarate + CO2 + NADPH + H+ (R00267, EC 1.1.1.42). Catalysed by isocitrate dehydrogenase: IDH1. Alternatively: Isocitrate + NAD+ <=> 2-Oxoglutarate + CO2 + NADH + H+ (R00709, EC 1.1.1.41). Catalysed by isocitrate dehydrogenase (NAD+): IDH3A (104572742), IDH3B (104580042).
4. 2-Oxoglutarate + Enzyme N6-(lipoyl)lysine => [Dihydrolipoyllysine-residue succinyltransferase] S-succinyldihydrolipoyllysine. Reaction R00621 (OGDHL, OGDH), as in step 1 of module M00011. Then: Reaction R03316 (OGDHL, OGDH), as in step 1 of module M00011. Alternatively: Reaction R01700 (OGDHL, OGDH), as in step 1 of module M00011.
5. [Dihydrolipoyllysine-residue succinyltransferase] S-succinyldihydrolipoyllysine <=> Succinyl-CoA + Enzyme N6-(dihydrolipoyl)lysine. Reaction R02570 (DLST), as in step 2 of module M00011.
6. Enzyme N6-(dihydrolipoyl)lysine <=> Enzyme N6-(lipoyl)lysine. Reaction R07618 (DLD), as in step 3 of module M00011.
7. Succinyl-CoA <=> Succinate. Reaction R00432 (SUCLG1, SUCLA2), as in step 4 of module M00011. Alternatively: Reaction R00727 (SUCLG1, SUCLA2), as in step 4 of module M00011.
8. Succinate <=> Fumarate. Reaction R02164 (SDHA, SDHB, SDHC, SDHD), as in step 5 of module M00011.
9. Fumarate <=> (S)-Malate. Reaction R01082 (FH), as in step 6 of module M00011.
10. (S)-Malate <=> Oxaloacetate. Reaction R00342 (MDH1, MDH2), as in step 7 of module M00011.

[Further reactions]
* Acetyl-CoA + Oxaloacetate <=> Citrate. ATP + Citrate + CoA <=> ADP + Orthophosphate + Acetyl-CoA + Oxaloacetate (R00352, EC 2.3.3.8). Catalysed by ATP citrate (pro-S)-lyase: ACLY (104564377).
* Oxaloacetate => Phosphoenolpyruvate. GTP + Oxaloacetate <=> GDP + Phosphoenolpyruvate + CO2 (R00431, EC 4.1.1.32). Catalysed by phosphoenolpyruvate carboxykinase (GTP): PCK1 (104580248), 104580249.
* Oxaloacetate => Phosphoenolpyruvate. ITP + Oxaloacetate <=> IDP + Phosphoenolpyruvate + CO2 (R00726, EC 4.1.1.32). Catalysed by phosphoenolpyruvate carboxykinase (GTP): PCK1, 104580249.

[Modules complete in this genome]
* Citrate cycle, second carbon oxidation, 2-oxoglutarate => oxaloacetate (M00011)
* Gluconeogenesis, oxaloacetate => fructose-6P (M00003)
* Pyruvate oxidation, pyruvate => acetyl-CoA (M00307)
